Caprolactam degradation - Klebsiella ornithinolytica S12
KEGG pathway ron00930
Organism: Klebsiella ornithinolytica S12 (Prokaryotes > Bacteria > Enterobacteria > Klebsiella)
Genes are placed on KEGG's reference pathway by orthology. The organism may not use every step.
Class: Metabolism > Xenobiotics biodegradation and metabolism

[Reactions]
  epsilon-Caprolactone => 6-Hydroxyhexanoic acid. epsilon-Caprolactone + H2O <=> 6-Hydroxyhexanoic acid (R03751, EC 3.1.1.17). Catalysed by gluconolactonase: TE10_01340.
  5-Carboxy-2-pentenoyl-CoA => (3S)-3-Hydroxyadipyl-CoA. 5-Carboxy-2-pentenoyl-CoA + H2O <=> (3S)-3-Hydroxyadipyl-CoA (R06942, EC 4.2.1.17). Catalysed by enoyl-CoA hydratase: TE10_13015; 3-hydroxyacyl-CoA dehydrogenase / enoyl-CoA hydratase / 3-hydroxybutyryl-CoA epimerase: fadJ (TE10_20530); 3-hydroxyacyl-CoA dehydrogenase / enoyl-CoA hydratase / 3-hydroxybutyryl-CoA epimerase / enoyl-CoA isomerase: fadB (TE10_03330).
  (3S)-3-Hydroxyadipyl-CoA => 3-Oxoadipyl-CoA. (3S)-3-Hydroxyadipyl-CoA + NAD+ <=> 3-Oxoadipyl-CoA + NADH + H+ (R06941, EC 1.1.1.35). Catalysed by 3-hydroxyacyl-CoA dehydrogenase / enoyl-CoA hydratase / 3-hydroxybutyryl-CoA epimerase: fadJ; 3-hydroxyacyl-CoA dehydrogenase / enoyl-CoA hydratase / 3-hydroxybutyryl-CoA epimerase / enoyl-CoA isomerase: fadB.

[Compounds on the reference map, across all species]
Cyclohexanone; Cyclohexylamine; Cyclohexanol; 2-Hydroxycyclohexan-1-one; N-(6-Aminohexanoyl)-6-aminohexanoate; epsilon-Caprolactone; 3-Oxoadipyl-CoA; 6-Aminohexanoate; Cyclohexylsulfamate; 6-Hydroxyhexan-6-olide; trans-1,2-Cyclohexanediol; 1,8-Diazacyclotetradecane-2,9-dione; Adipate semialdehyde; 6-Hydroxyhexanoic acid; Adipate; Cyclohexane-1,2-dione; epsilon-Caprolactam; Cyclohexane; N-Cyclohexylformamide; Cyclohexyl isocyanide; cis-1,2-Cyclohexanediol; Adipyl-CoA; 5-Carboxy-2-pentenoyl-CoA; (3S)-3-Hydroxyadipyl-CoA; [N-(6-Aminohexanoyl)]n; 6-Aminohexanoate cyclic oligomer

[Related pathways]
  Benzoate degradation
